Organism: Pterocles burchelli. Proteins placed by automatic annotation (unreviewed entries).

Sub-pathway: L-serine from 3-phospho-D-glycerate
Step 1 of 3: phosphoglycerate dehydrogenase (EC 1.1.1.95). Genes: Phgdh (PTEBUR_R00720, A0A7K5YSL8)
  (2R)-3-phosphoglycerate + NAD(+) = 3-phosphooxypyruvate + NADH + H(+) [RHEA:12641]
Step 2 of 3: phosphoserine transaminase (EC 2.6.1.52). Genes: Psat1 (PTEBUR_R12972, A0A7K5Z3C7)
  O-phospho-L-serine + 2-oxoglutarate = 3-phosphooxypyruvate + L-glutamate [RHEA:14329]
Step 3 of 3: phosphoserine phosphatase (EC 3.1.3.3). Genes: Psph (PTEBUR_R07948, A0A7K5YSL9)
  O-phospho-L-serine + H2O = L-serine + phosphate [RHEA:21208]
  O-phospho-D-serine + H2O = D-serine + phosphate [RHEA:24873]

Pathway: L-serine biosynthesis (amino-acid biosynthesis) in Pterocles burchelli.
